Valine, leucine, and isoleucine metabolism in Beggiatoa leptomitiformis D 402
Subsystem of EMBL GEMs Beggiatoa leptomitiformis D 402, a genome-scale metabolic model of Beggiatoa leptomitiformis D 402. It holds 16 reactions and 12 genes.
The model file names no subsystems; reactions are grouped by the subsystem or pathway that their identifiers have in BiGG, VMH, KEGG or MetaCyc, so a group may be only a fragment of its pathway.

1. Dihydroxy-acid dehydratase (2,3-dihydroxy-3-methylbutanoate), EC 4.2.1.9
   (R)-2,3-Dihydroxy-3-methylbutanoate => 3-Methyl-2-oxobutanoate + H2O  (cytosol)

2. 2-isopropylmalate synthase, EC 2.3.3.13
   3-Methyl-2-oxobutanoate + Acetyl-CoA + H2O => 3-Carboxy-3-hydroxy-4-methylpentanoate + CoA + H+  (cytosol)
   Genes: WP_062152701.1 or WP_062155538.1

3. 2-isopropylmalate hydratase, EC 4.2.1.33
   2-Isopropylmaleate + H2O <=> 3-Carboxy-3-hydroxy-4-methylpentanoate  (cytosol)
   Genes: WP_062150501.1 and WP_062151278.1

4. Valine transaminase, EC 2.6.1.6
   2-Oxoglutarate + L-Valine <=> 3-Methyl-2-oxobutanoate + L-Glutamate  (cytosol)
   Genes: WP_062147746.1

5. Valine-pyruvate aminotransferase, EC 2.6.1.66
   3-Methyl-2-oxobutanoate + L-Alanine => Pyruvate + L-Valine  (cytosol)
   Genes: WP_062153523.1

6. 2-aceto-2-hydroxybutanoate synthase, EC 2.2.1.6
   2-Oxobutanoate + H+ + Pyruvate => (S)-2-Aceto-2-hydroxybutanoate + CO2  (cytosol)
   Genes: WP_062154140.1 and WP_062154142.1

7. Ketol-acid reductoisomerase (2-Acetolactate), EC 1.1.1.86
   (S)-2-Aceto-2-hydroxybutanoate + H+ + NADPH <=> (R)-2,3-Dihydroxy-3-methylpentanoate + NADP+  (cytosol)
   Genes: WP_062155564.1

8. Dihydroxy-acid dehydratase (2,3-dihydroxy-3-methylpentanoate), EC 4.2.1.9
   (R)-2,3-Dihydroxy-3-methylpentanoate => (S)-3-Methyl-2-oxopentanoate + H2O  (cytosol)

9. Isoleucine transaminase, EC 2.6.1.42
   2-Oxoglutarate + L-Isoleucine <=> (S)-3-Methyl-2-oxopentanoate + L-Glutamate  (cytosol)
   Genes: WP_062147746.1

10. Leucine transaminase (irreversible), EC 2.6.1.67
   4-Methyl-2-oxopentanoate + L-Glutamate => 2-Oxoglutarate + L-Leucine  (cytosol)
   Genes: WP_062147746.1

11. Acetolactate synthase, EC 2.2.1.6
   H+ + 2 Pyruvate => (S)-2-Acetolactate + CO2  (cytosol)
   Genes: WP_062151101.1 or (WP_062154140.1 and WP_062154142.1)

12. Ketol-acid reductoisomerase (2,3-dihydroxy-3-methylbutanoate), EC 1.1.1.86
   (R)-2,3-Dihydroxy-3-methylbutanoate + NADP+ <=> (S)-2-Acetolactate + H+ + NADPH  (cytosol)
   Genes: WP_062155564.1

13. 3-isopropylmalate dehydrogenase, EC 1.1.1.85
   3-Carboxy-2-hydroxy-4-methylpentanoate + NAD+ => 3-Carboxy-4-methyl-2-oxopentanoate + H+ + NADH  (cytosol)
   Genes: WP_062150498.1

14. 2-Oxo-4-methyl-3-carboxypentanoate decarboxylation, EC 1.1.1.85
   3-Carboxy-4-methyl-2-oxopentanoate + H+ => 4-Methyl-2-oxopentanoate + CO2  (cytosol)
   Genes: none (spontaneous)

15. 3-isopropylmalate dehydratase, EC 4.2.1.33
   3-Carboxy-2-hydroxy-4-methylpentanoate <=> 2-Isopropylmaleate + H2O  (cytosol)
   Genes: WP_062150501.1 and WP_062151278.1

16. L-threonine deaminase, EC 4.3.1.19
   L-Threonine => 2-Oxobutanoate + Ammonium  (cytosol)
   Genes: WP_062149460.1

Genes: WP_062154140.1, WP_062154142.1, WP_062151101.1, WP_062147746.1, WP_062150498.1, WP_062150501.1, WP_062151278.1, WP_062152701.1, WP_062155538.1, WP_062155564.1, WP_062149460.1, WP_062153523.1